Organism: Brettanomyces naardenensis. Proteins placed by automatic annotation (unreviewed entries).

Sub-pathway: 2-hydroxy-3-oxobutyl phosphate from D-ribulose 5-phosphate
Step 1 of 1: 3,4-dihydroxy-2-butanone-4-phosphate synthase (EC 4.1.99.12). Genes: BRENAR_LOCUS750 (A0A448YGD1)
  D-ribulose 5-phosphate = (2S)-2-hydroxy-3-oxobutyl phosphate + formate + H(+) [RHEA:18457]

Sub-pathway: riboflavin from 2-hydroxy-3-oxobutyl phosphate and 5-amino-6-(D-ribitylamino)uracil
Step 1 of 2: 6,7-dimethyl-8-ribityllumazine synthase (EC 2.5.1.78). Genes: BRENAR_LOCUS1298 (A0A448YIB2)
  (2S)-2-hydroxy-3-oxobutyl phosphate + 5-amino-6-(D-ribitylamino)uracil = 6,7-dimethyl-8-(1-D-ribityl)lumazine + phosphate + 2 H2O + H(+) [RHEA:26152]

Pathway: riboflavin biosynthesis (cofactor biosynthesis) in Brettanomyces naardenensis.
